Organism: Raphanus sativus
Source: PlantRegMap
Method: promoter motif matches that lie in conserved elements or pass the FunTFBS conservation filter

Targets with a functional binding site (FunTFBS) (58):
Rsa1.0_00003.1_g00018.1 Rsa1.0_00015.1_g00074.1 Rsa1.0_00045.1_g00033.1 Rsa1.0_00045.1_g00064.1 Rsa1.0_00053.1_g00033.1 Rsa1.0_00061.1_g00006.1 Rsa1.0_00075.1_g00025.1 Rsa1.0_00075.1_g00026.1 Rsa1.0_00149.1_g00015.1 Rsa1.0_00152.1_g00036.1 Rsa1.0_00190.1_g00031.1 Rsa1.0_00228.1_g00022.1 Rsa1.0_00232.1_g00006.1 Rsa1.0_00339.1_g00006.1 Rsa1.0_00339.1_g00007.1 Rsa1.0_00387.1_g00033.1 Rsa1.0_00490.1_g00005.1 Rsa1.0_00585.1_g00002.1 Rsa1.0_00590.1_g00001.1 Rsa1.0_00595.1_g00002.1 Rsa1.0_00703.1_g00006.1 Rsa1.0_00829.1_g00017.1 Rsa1.0_00840.1_g00002.1 Rsa1.0_00955.1_g00010.1 Rsa1.0_01126.1_g00010.1
Rsa1.0_01126.1_g00011.1 Rsa1.0_01266.1_g00005.1 Rsa1.0_01271.1_g00010.1 Rsa1.0_01298.1_g00007.1 Rsa1.0_01312.1_g00006.1 Rsa1.0_01665.1_g00003.1 Rsa1.0_01793.1_g00005.1 Rsa1.0_01805.1_g00003.1 Rsa1.0_01867.1_g00004.1 Rsa1.0_01933.1_g00004.1 Rsa1.0_02111.1_g00004.1 Rsa1.0_02140.1_g00006.1 Rsa1.0_02249.1_g00004.1 Rsa1.0_02348.1_g00003.1 Rsa1.0_02543.1_g00003.1 Rsa1.0_02866.1_g00002.1 Rsa1.0_03022.1_g00005.1 Rsa1.0_03433.1_g00004.1 Rsa1.0_03655.1_g00003.1 Rsa1.0_03818.1_g00002.1 Rsa1.0_03818.1_g00003.1 Rsa1.0_03942.1_g00003.1 Rsa1.0_04057.1_g00003.1 Rsa1.0_04109.1_g00002.1 Rsa1.0_04166.1_g00002.1
Rsa1.0_04230.1_g00001.1 Rsa1.0_04697.1_g00004.1 Rsa1.0_04882.1_g00001.1 Rsa1.0_04919.1_g00004.1 Rsa1.0_05089.1_g00001.1 Rsa1.0_05200.1_g00004.1 Rsa1.0_05562.1_g00002.1 Rsa1.0_06100.1_g00003.1

Targets with a motif in a conserved element (184):
Rsa1.0_00005.1_g00021.1 Rsa1.0_00009.1_g00003.1 Rsa1.0_00009.1_g00004.1 Rsa1.0_00009.1_g00014.1 Rsa1.0_00009.1_g00016.1 Rsa1.0_00016.1_g00062.1 Rsa1.0_00024.1_g00018.1 Rsa1.0_00024.1_g00023.1 Rsa1.0_00027.1_g00041.1 Rsa1.0_00027.1_g00056.1 Rsa1.0_00044.1_g00005.1 Rsa1.0_00064.1_g00002.1 Rsa1.0_00065.1_g00009.1 Rsa1.0_00065.1_g00010.1 Rsa1.0_00075.1_g00023.1 Rsa1.0_00079.1_g00037.1 Rsa1.0_00081.1_g00026.1 Rsa1.0_00081.1_g00030.1 Rsa1.0_00086.1_g00029.1 Rsa1.0_00091.1_g00016.1 Rsa1.0_00093.1_g00024.1 Rsa1.0_00098.1_g00034.1 Rsa1.0_00100.1_g00019.1 Rsa1.0_00112.1_g00021.1 Rsa1.0_00123.1_g00031.1
Rsa1.0_00123.1_g00032.1 Rsa1.0_00131.1_g00056.1 Rsa1.0_00131.1_g00057.1 Rsa1.0_00135.1_g00002.1 Rsa1.0_00160.1_g00032.1 Rsa1.0_00168.1_g00006.1 Rsa1.0_00179.1_g00031.1 Rsa1.0_00203.1_g00001.1 Rsa1.0_00210.1_g00006.1 Rsa1.0_00210.1_g00007.1 Rsa1.0_00228.1_g00002.1 Rsa1.0_00250.1_g00023.1 Rsa1.0_00251.1_g00033.1 Rsa1.0_00257.1_g00004.1 Rsa1.0_00272.1_g00017.1 Rsa1.0_00287.1_g00004.1 Rsa1.0_00296.1_g00018.1 Rsa1.0_00302.1_g00007.1 Rsa1.0_00305.1_g00017.1 Rsa1.0_00311.1_g00005.1 Rsa1.0_00315.1_g00009.1 Rsa1.0_00348.1_g00018.1 Rsa1.0_00354.1_g00033.1 Rsa1.0_00373.1_g00001.1 Rsa1.0_00377.1_g00011.1
Rsa1.0_00392.1_g00014.1 Rsa1.0_00402.1_g00004.1 Rsa1.0_00416.1_g00004.1 Rsa1.0_00421.1_g00003.1 Rsa1.0_00429.1_g00008.1 Rsa1.0_00431.1_g00002.1 Rsa1.0_00476.1_g00027.1 Rsa1.0_00476.1_g00042.1 Rsa1.0_00525.1_g00002.1 Rsa1.0_00525.1_g00003.1 Rsa1.0_00533.1_g00012.1 Rsa1.0_00566.1_g00004.1 Rsa1.0_00577.1_g00021.1 Rsa1.0_00593.1_g00013.1 Rsa1.0_00657.1_g00018.1 Rsa1.0_00670.1_g00005.1 Rsa1.0_00671.1_g00005.1 Rsa1.0_00678.1_g00018.1 Rsa1.0_00686.1_g00014.1 Rsa1.0_00699.1_g00006.1 Rsa1.0_00706.1_g00011.1 Rsa1.0_00706.1_g00028.1 Rsa1.0_00708.1_g00007.1 Rsa1.0_00708.1_g00008.1 Rsa1.0_00730.1_g00009.1
Rsa1.0_00731.1_g00004.1 Rsa1.0_00742.1_g00008.1 Rsa1.0_00748.1_g00001.1 Rsa1.0_00748.1_g00002.1 Rsa1.0_00786.1_g00007.1 Rsa1.0_00790.1_g00015.1 Rsa1.0_00804.1_g00009.1 Rsa1.0_00804.1_g00010.1 Rsa1.0_00818.1_g00010.1 Rsa1.0_00869.1_g00009.1 Rsa1.0_00869.1_g00010.1 Rsa1.0_00897.1_g00004.1 Rsa1.0_00911.1_g00002.1 Rsa1.0_00923.1_g00015.1 Rsa1.0_00942.1_g00003.1 Rsa1.0_00952.1_g00001.1 Rsa1.0_00964.1_g00007.1 Rsa1.0_00971.1_g00007.1 Rsa1.0_00980.1_g00007.1 Rsa1.0_01022.1_g00001.1 Rsa1.0_01043.1_g00012.1 Rsa1.0_01050.1_g00005.1 Rsa1.0_01076.1_g00006.1 Rsa1.0_01077.1_g00019.1 Rsa1.0_01078.1_g00005.1
Rsa1.0_01081.1_g00023.1 Rsa1.0_01104.1_g00013.1 Rsa1.0_01148.1_g00014.1 Rsa1.0_01191.1_g00010.1 Rsa1.0_01211.1_g00004.1 Rsa1.0_01219.1_g00005.1 Rsa1.0_01237.1_g00007.1 Rsa1.0_01269.1_g00011.1 Rsa1.0_01286.1_g00004.1 Rsa1.0_01309.1_g00001.1 Rsa1.0_01334.1_g00006.1 Rsa1.0_01363.1_g00008.1 Rsa1.0_01389.1_g00001.1 Rsa1.0_01458.1_g00010.1 Rsa1.0_01465.1_g00005.1 Rsa1.0_01475.1_g00005.1 Rsa1.0_01504.1_g00005.1 Rsa1.0_01544.1_g00003.1 Rsa1.0_01546.1_g00007.1 Rsa1.0_01553.1_g00011.1 Rsa1.0_01589.1_g00003.1 Rsa1.0_01652.1_g00004.1 Rsa1.0_01657.1_g00002.1 Rsa1.0_01743.1_g00007.1 Rsa1.0_01877.1_g00003.1
Rsa1.0_01894.1_g00004.1 Rsa1.0_01919.1_g00002.1 Rsa1.0_01992.1_g00004.1 Rsa1.0_01992.1_g00005.1 Rsa1.0_02008.1_g00002.1 Rsa1.0_02030.1_g00009.1 Rsa1.0_02064.1_g00004.1 Rsa1.0_02114.1_g00004.1 Rsa1.0_02150.1_g00004.1 Rsa1.0_02196.1_g00002.1 Rsa1.0_02219.1_g00001.1 Rsa1.0_02289.1_g00002.1 Rsa1.0_02314.1_g00008.1 Rsa1.0_02390.1_g00003.1 Rsa1.0_02449.1_g00007.1 Rsa1.0_02505.1_g00004.1 Rsa1.0_02505.1_g00005.1 Rsa1.0_02565.1_g00002.1 Rsa1.0_02584.1_g00008.1 Rsa1.0_02595.1_g00001.1 Rsa1.0_02605.1_g00010.1 Rsa1.0_02607.1_g00006.1 Rsa1.0_02670.1_g00003.1 Rsa1.0_02941.1_g00005.1 Rsa1.0_03025.1_g00001.1
Rsa1.0_03037.1_g00008.1 Rsa1.0_03083.1_g00002.1 Rsa1.0_03083.1_g00003.1 Rsa1.0_03304.1_g00003.1 Rsa1.0_03554.1_g00003.1 Rsa1.0_03554.1_g00004.1 Rsa1.0_03554.1_g00006.1 Rsa1.0_03777.1_g00002.1 Rsa1.0_03831.1_g00001.1 Rsa1.0_03898.1_g00005.1 Rsa1.0_03936.1_g00002.1 Rsa1.0_04207.1_g00002.1 Rsa1.0_04267.1_g00002.1 Rsa1.0_04679.1_g00003.1 Rsa1.0_04778.1_g00003.1 Rsa1.0_05026.1_g00002.1 Rsa1.0_05070.1_g00005.1 Rsa1.0_05325.1_g00003.1 Rsa1.0_05554.1_g00001.1 Rsa1.0_05596.1_g00002.1 Rsa1.0_05596.1_g00003.1 Rsa1.0_05602.1_g00001.1 Rsa1.0_05690.1_g00002.1 Rsa1.0_05725.1_g00001.1 Rsa1.0_06175.1_g00001.1
Rsa1.0_06242.1_g00002.1 Rsa1.0_06390.1_g00001.1 Rsa1.0_06390.1_g00002.1 Rsa1.0_06590.1_g00001.1 Rsa1.0_06618.1_g00001.1 Rsa1.0_06635.1_g00001.1 Rsa1.0_06776.1_g00001.1 Rsa1.0_06975.1_g00002.1 Rsa1.0_11694.1_g00003.1

Regulon: Rsa1.0_00237.1_g00023.1 targets
